Glutathione biosynthesis in Acinetobacter halotolerans

Class: Sulfur metabolism. Proteins placed by automatic annotation (unreviewed entries).

Sub-pathway: glutathione from L-cysteine and L-glutamate
Step 1 of 2: glutamate--cysteine ligase (EC 6.3.2.2). Genes: gshA (EXE30_00385, A0A4Q6XJX5)
  L-cysteine + L-glutamate + ATP = gamma-L-glutamyl-L-cysteine + ADP + phosphate + H(+) [RHEA:13285]
Step 2 of 2: glutathione synthase (EC 6.3.2.3). Genes: gshB (EXE30_00575, A0A4Q6XCI0)
  gamma-L-glutamyl-L-cysteine + glycine + ATP = glutathione + ADP + phosphate + H(+) [RHEA:13557]
